2-deoxy-D-ribose 1-phosphate degradation in Spelaeicoccus albus

Class: Carbohydrate degradation. Proteins placed by automatic annotation (unreviewed entries).

Sub-pathway: D-glyceraldehyde 3-phosphate and acetaldehyde from 2-deoxy-alpha-D-ribose 1-phosphate
Step 2 of 2: deoxyribose-phosphate aldolase (EC 4.1.2.4). Genes: deoC (BJY26_002285, A0A7Z0D335)
  2-deoxy-D-ribose 5-phosphate = D-glyceraldehyde 3-phosphate + acetaldehyde [RHEA:12821]
